Organism: Dongia mobilis. Proteins placed by automatic annotation (unreviewed entries).

Member: thymidylate synthase (FAD) (EC 2.1.1.148). Genes: thyX (A8950_3330, A0A4R6WFM3)
  dUMP + (6R)-5,10-methylene-5,6,7,8-tetrahydrofolate + NADPH + H(+) = dTMP + (6S)-5,6,7,8-tetrahydrofolate + NADP(+) [RHEA:29043]

Pathway: dTTP biosynthesis (pyrimidine metabolism) in Dongia mobilis.
